Tetrahydrofolate interconversion in Eudyptes chrysocome

Class: One-carbon metabolism. Proteins placed by automatic annotation (unreviewed entries).

Member: glycine hydroxymethyltransferase (EC 2.1.2.1). Genes: SHMT1 (FQV12_0005887, A0A8J4KSX7)
  (6R)-5,10-methylene-5,6,7,8-tetrahydrofolate + glycine + H2O = (6S)-5,6,7,8-tetrahydrofolate + L-serine [RHEA:15481]
Member: methylenetetrahydrofolate reductase (NADPH) (EC 1.5.1.53); methylenetetrahydrofolate reductase [NAD(P)H] (EC 1.5.1.20). Genes: MTHFR (FQV12_0010560, A0A8J4KGJ0)
  (6S)-5-methyl-5,6,7,8-tetrahydrofolate + NADP(+) = (6R)-5,10-methylene-5,6,7,8-tetrahydrofolate + NADPH + H(+) [RHEA:19817]
Other members. Genes: MTHFD1L (FQV12_0010935, A0A8J4KF54), Shmt2 (FQV12_0013321, A0A8J4KI43)
